MapMan bin: Protein biosynthesis > ribosome biogenesis > small ribosomal subunit (SSU) > SSU processome > pre-40S ribosomal subunit nuclear export > export factor (Ltv1)
Species: Oryza sativa ssp. indica
Database: MapMan bin assignment (PLAZA 5.0)
Identifier: 17.1.3.2.2.1
Parent bin: Protein biosynthesis > ribosome biogenesis > small ribosomal subunit (SSU) > SSU processome > pre-40S ribosomal subunit nuclear export

Genes assigned to this bin (2):
- OsR498G0306030900.01
- OsR498G0714816400.01
